# Chromatin organisation > post-translational histone modification > histone lysine methylation > JmjC group histone demethylase activities > histone demethylase (PKDM12)

Organism: Calamus simplicifolius
Source: MapMan bin assignment (PLAZA 5.0)

Genes assigned to this bin (2):
- CALSI_Maker00012873
- CALSI_Maker00047618

Identifier: 12.3.3.8.8
Parent bin: Chromatin organisation > post-translational histone modification > histone lysine methylation > JmjC group histone demethylase activities
